LPS lipid A biosynthesis in Actinoplanes teichomyceticus

Class: Bacterial outer membrane biogenesis. Proteins placed by automatic annotation (unreviewed entries).

Member: glucosamine-1-phosphate N-acetyltransferase (EC 2.3.1.157); UDP-N-acetylglucosamine diphosphorylase (EC 2.7.7.23). Genes: glmU (FHX34_101832, A0A561WPS5)
  alpha-D-glucosamine 1-phosphate + acetyl-CoA = N-acetyl-alpha-D-glucosamine 1-phosphate + CoA + H(+) [RHEA:13725]
  N-acetyl-alpha-D-glucosamine 1-phosphate + UTP + H(+) = UDP-N-acetyl-alpha-D-glucosamine + diphosphate [RHEA:13509]
